A KEGG organism pathway
Organism: Piliocolobus tephrosceles (Ugandan red Colobus) (Eukaryotes > Animals > Mammals > Primates)
Derived from the reference map by orthology, which does not show that the pathway is active here.

Interactions and regulation (reference wiring, genes placed by orthology)
* Key: -> activation, -| inhibition, => induced expression, =| repressed expression, --- binding, -+- dissociation, ..> indirect effect, -/- lost interaction, ... state change.
* SRC -> FCGR2A (phosphorylation)
* FCGR2A -> RAC1 (indirect effect)
* RAC1 -> the complex of WASF1/WASF2/WASF3 + ABI1 + NCKAP1L/NCKAP1 + CYFIP1/CYFIP2 + BRK1
* CYTH2 group (CYTH2, CYTH3, CYTH1, CYTH4) -> ARF6
* ARF6 -> ARF1/111534527 [ARF1_2]
* ARF1/111534527 [ARF1_2] -> the complex of WASF1/WASF2/WASF3 + ABI1 + NCKAP1L/NCKAP1 + CYFIP1/CYFIP2 + BRK1
* ARHGEF1 -> RHOA; CDC42
* CDC42 -> ACTB group (ACTB, ACTG1, 111526135 [ACTB_G1], 111533492 [ACTB_G1], 111546247 [ACTB_G1], 111552124 [ACTB_G1], 113225257 [ACTB_G1]) (indirect effect)
* RHOA -> ACTB group (indirect effect)
* WASF1/WASF2/WASF3 -> ACTR2 group (ACTR2, ACTR3, ACTR3B, ARPC5, ARPC5L, ARPC4, ARPC3, ARPC1B, ARPC1A, ARPC2, 111546914 [ARPC3])
* ACTR2 group -> ACTB group
* MYO1D group (MYO1D, MYO1F, MYO1C, MYO1H, MYO1A, MYO1B, MYO1G, MYO1E, MYO5B, MYO5A, MYO5C, MYO6, MYO10, MYH14, MYH11, MYH10, MYH9) --- ACTB group
* RAC1 -> WASF2
* WASF2 -> ACTR2 group
* F2 -> LPAR1 group (LPAR1, LPAR2, LPAR4, LPAR5, F2R)
* LPAR1 group -> GNA12/GNA13
* GNA12/GNA13 -> ARHGEF1/ARHGEF11/ARHGEF12
* ARHGEF1/ARHGEF11/ARHGEF12 -> RHOA
* RHOA -> ROCK1/ROCK2
* 1-Acyl-sn-glycerol 3-phosphate -> LPAR1 group
* NHERF1 -> EZR
* EZR -> RHOA (indirect effect)
* TUBA8 group (TUBA8, LRRC74B, TUBA1B, TUBA4A, TUBAL3, 111528325 [TUBA], 111529485 [TUBA], 111541532 [TUBA], 111542034 [TUBA], 111542035 [TUBA], 113219534 [TUBA], 113219590 [TUBA], 113223361 [TUBA]) -| ARHGEF2
* ARHGEF2 -> RHOA
* CDC42 -> WASL
* WASL -> ACTR2 group
* TUBB4A group (TUBB4A, TUBB, TUBB6, TUBB3, TUBB1, 111530753 [TUBB], 111532042 [TUBB], 111533296 [TUBB], 111536045 [TUBB], 111548566 [TUBB], 113225258 [TUBB]) -| ARHGEF2
* IL1B -> IL1R1
* IL1R1 -> the complex of MYD88 + TIRAP
* PTPN6/PTPN11 -| TRAF6
* TRAF6 -> the complex of TAB1/TAB2/TAB3 + MAP3K7
* the complex of TAB1/TAB2/TAB3 + MAP3K7 -> the complex of IKBKB + CHUK (phosphorylation)
* the complex of TAB1/TAB2/TAB3 + MAP3K7 -> MAPK3/MAPK1; MAPK10/MAPK9/MAPK8; MAPK12 group (MAPK12, MAPK14, MAPK13, MAPK11) (indirect effect)
* the complex of IKBKB + CHUK phosphorylates NFKBIA/NFKBIB
* NFKBIA/NFKBIB -+- the complex of RELA + NFKB1
* the complex of RELA + NFKB1 => TNF; IL1B; IL6; CXCL8
* MAPK10/MAPK9/MAPK8 -> FOS/JUN (phosphorylation)
* FOS/JUN => TNF; IL1B; IL6; CXCL8
* MAPK3/MAPK1 -> FOS/JUN (phosphorylation)
* MAPK12 group -> FOS/JUN (phosphorylation)
* NCK1/NCK2 -> WIPF1/WIPF3/WIPF2
* WIPF1/WIPF3/WIPF2 -> WASL
* Lipopolysaccharide -> TLR4
* TLR4 -> the complex of MYD88 + TIRAP
* TLR5 -> MYD88
* MYD88 -> IRAK1/IRAK4
* IRAK1/IRAK4 -> TRAF6
* RPS3 -> RELA
* TNF -> TNFRSF1A
* TNFRSF1A -> TRADD; the complex of FADD + TRADD
* TRADD -> TRAF2
* TRAF2 -> RIPK1
* RIPK1 -> the complex of TAB1/TAB2/TAB3 + MAP3K7
* the complex of FADD + TRADD -> CASP8
* CASP8 -> CASP3/111551382 [CASP3]; CASP7
* GAPDH/111542161 [GAPDH] -> TRAF2
* TNFSF10 -> TNFRSF10B/TNFRSF10A
* TNFRSF10B/TNFRSF10A -> FADD
* FADD -> CASP8
* FASLG -> FAS
* FAS -> FADD
* TMBIM6 -| BAK1; BAX
* BAX -> CYCS group (CYCS, 111524229 [CYC], 111525268 [CYC], 111526887 [CYC], 111528103 [CYC], 111534452 [CYC], 111539464 [CYC], 111540111 [CYC], 111541425 [CYC], 111543337 [CYC], 111543628 [CYC], 111545049 [CYC], 111551227 [CYC], 111551298 [CYC], 111551797 [CYC], 111555014 [CYC]) (indirect effect)
* CYCS group -> CASP9
* CASP9 -> CASP3/111551382 [CASP3]; CASP7
* BAK1 -> CYCS group (indirect effect)
* ABCF2 -| CASP9 (indirect effect)
* NAIP -> NLRP4
* NLRP4 -> the complex of PYCARD + CASP1/CARD16
* NLRP3 -> the complex of PYCARD + CASP1/CARD16
* Lipopolysaccharide -> CASP4
* CASP4 -> CASP1/CARD16
* CASP1/CARD16 -> IL18; IL1B

Genes
* 111542161: glyceraldehyde-3-phosphate dehydrogenase-like isoform X1 [K00134; EC 1.2.1.12]
* GAPDH (111555891): glyceraldehyde-3-phosphate dehydrogenase isoform X1 [K00134; EC 1.2.1.12]
* F2 (111544903): prothrombin [K01313; EC 3.4.21.5]
* CASP1 (111540082): caspase-1 [K01370; EC 3.4.22.36]
* CARD16 (113222446): caspase recruitment domain-containing protein 16 isoform X1 [K01370; EC 3.4.22.36]
* BAX (111520083): apoptosis regulator BAX isoform X1 [K02159]
* CASP3 (111548479): caspase-3 isoform X1 [K02187; EC 3.4.22.56]
* 111551382: caspase-3-like isoform X1 [K02187; EC 3.4.22.56]
* FADD (111522332): FAS-associated death domain protein [K02373]
* NFKB1 (111547971): nuclear factor NF-kappa-B p105 subunit isoform X1 [K02580]
* NFKBIB (111554041): NF-kappa-B inhibitor beta isoform X1 [K02581]
* RIPK1 (111548565): receptor-interacting serine/threonine-protein kinase 1 [K02861; EC 2.7.11.1]
* RPS3 (111540827): small subunit ribosomal protein S3e [K02985]
* TNF (111523940): tumor necrosis factor [K03156]
* TNFRSF1A (111555942): tumor necrosis factor receptor superfamily member 1A [K03158]
* TRADD (111541333): tumor necrosis factor receptor type 1-associated DEATH domain protein isoform X1 [K03171]
* TRAF2 (111553030): TNF receptor-associated factor 2 isoform X1 [K03173; EC 2.3.2.27]
* TRAF6 (111521878): TNF receptor-associated factor 6 [K03175; EC 2.3.2.27]
* F2R (111529547): proteinase-activated receptor 1 isoform X1 [K03914]
* LPAR4 (111536060): lysophosphatidic acid receptor 4 [K04275]
* LPAR1 (111535768): lysophosphatidic acid receptor 1 isoform X1 [K04289]
* LPAR2 (111554350): lysophosphatidic acid receptor 2 [K04291]
* GNA12 (111523703): LOW QUALITY PROTEIN: guanine nucleotide-binding protein subunit alpha-12 [K04346]
* MAPK3 (111525729): mitogen-activated protein kinase 3 isoform X1 [K04371; EC 2.7.11.24]
* MAPK1 (111530673): mitogen-activated protein kinase 1 [K04371; EC 2.7.11.24]
* FOS (111521118): proto-oncogene c-Fos [K04379]
* IL1R1 (111542169): interleukin-1 receptor type 1 isoform X1 [K04386]
* FASLG (111539343): tumor necrosis factor ligand superfamily member 6 [K04389]
* FAS (111551313): tumor necrosis factor receptor superfamily member 6 isoform X1 [K04390]
* RAC1 (111530500): ras-related C3 botulinum toxin substrate 1 [K04392]
* CDC42 (111547718): cell division control protein 42 homolog [K04393]
* CASP4 (111540081): caspase-4 isoform X1 [K04394; EC 3.4.22.57, 3.4.22.64]
* CASP7 (111538909): caspase-7 isoform X2 [K04397; EC 3.4.22.60]
* CASP8 (111547169): caspase-8 isoform X1 [K04398; EC 3.4.22.61]
* CASP9 (111527287): caspase-9 isoform X1 [K04399; EC 3.4.22.62]
* TAB1 (111548993): TGF-beta-activated kinase 1 and MAP3K7-binding protein 1 isoform X1 [K04403]
* TAB2 (111523666): TGF-beta-activated kinase 1 and MAP3K7-binding protein 2 isoform X1 [K04404]
* PAK1 (111540806): serine/threonine-protein kinase PAK 1 isoform X1 [K04409; EC 2.7.11.1]
* PAK2 (111544329): serine/threonine-protein kinase PAK 2 [K04410; EC 2.7.11.1]
* MAP3K7 (111538092): mitogen-activated protein kinase kinase kinase 7 isoform X1 [K04427; EC 2.7.11.25]
* MAPK10 (111530867): mitogen-activated protein kinase 10 isoform X1 [K04440; EC 2.7.11.24]
* MAPK9 (111535725): mitogen-activated protein kinase 9 isoform X1 [K04440; EC 2.7.11.24]
* MAPK8 (111554538): mitogen-activated protein kinase 8 isoform X1 [K04440; EC 2.7.11.24]
* MAPK12 (111532954): mitogen-activated protein kinase 12 [K04441; EC 2.7.11.24]
* MAPK14 (111542972): mitogen-activated protein kinase 14 isoform X1 [K04441; EC 2.7.11.24]
* MAPK13 (111542973): mitogen-activated protein kinase 13 isoform X1 [K04441; EC 2.7.11.24]
* MAPK11 (111549140): mitogen-activated protein kinase 11 isoform X1 [K04441; EC 2.7.11.24]
* JUN (111523160): transcription factor AP-1 [K04448]
* CHUK (111538794): inhibitor of nuclear factor kappa-B kinase subunit alpha isoform X1 [K04467; EC 2.7.11.10]
* RHOA (111555593): transforming protein RhoA [K04513]
* ROCK1 (111553507): rho-associated protein kinase 1 isoform X1 [K04514; EC 2.7.11.39]
* IL1B (111528224): interleukin-1 beta [K04519]
* GNA13 (111542515): guanine nucleotide-binding protein subunit alpha-13 [K04639]
* TNFSF10 (111543475): tumor necrosis factor ligand superfamily member 10 isoform X1 [K04721]
* TNFRSF10B (111545697): tumor necrosis factor receptor superfamily member 10B isoform X1 [K04722]
* TNFRSF10A (111545701): tumor necrosis factor receptor superfamily member 10A [K04722]
* MYD88 (111523175): myeloid differentiation primary response protein MyD88 isoform X1 [K04729]
* IRAK1 (111531307): interleukin-1 receptor-associated kinase 1 [K04730; EC 2.7.11.1]
* IRAK4 (111520209): interleukin-1 receptor-associated kinase 4 isoform X1 [K04733; EC 2.7.11.1]
* NFKBIA (111524454): NF-kappa-B inhibitor alpha [K04734]
* RELA (111522422): transcription factor p65 isoform X1 [K04735]
* TIRAP (111540313): toll/interleukin-1 receptor domain-containing adapter protein isoform X1 [K05403]
* IL6 (111545050): interleukin-6 isoform X1 [K05405]
* IL18 (111540136): interleukin-18 [K05482]
* BAIAP2 (111542319): BAI1-associated protein 2 [K05627]
* 111526135: actin, cytoplasmic 2-like [K05692]
* ACTB (111530610): actin, cytoplasmic 1 [K05692]
* 111533492: actin, cytoplasmic 1 [K05692]
* ACTG1 (111542306): actin, cytoplasmic 2 [K05692]
* 111546247: actin, cytoplasmic 1-like [K05692]
* 111552124: actin, cytoplasmic 2 [K05692]
* 113225257: actin, cytoplasmic 2 [K05692]
* PTPN6 (111555969): tyrosine-protein phosphatase non-receptor type 6 isoform X1 [K05697; EC 3.1.3.48]
* TJP1 (111523252): tight junction protein 1 [K05701]
* FYN (111547323): tyrosine-protein kinase Fyn isoform X1 [K05703; EC 2.7.10.2]
* SRC (111553268): proto-oncogene tyrosine-protein kinase Src [K05704; EC 2.7.10.2]
* ITGB1 (111546659): integrin beta-1 [K05719]
* PAK3 (111536669): serine/threonine-protein kinase PAK 3 [K05733; EC 2.7.11.1]
* WASF2 (111547628): WAS protein family, member 2 [K05748]
* CYFIP1 (111530626): cytoplasmic FMR1-interacting protein 1 isoform X1 [K05749]
* CYFIP2 (111547161): cytoplasmic FMR1-interacting protein 2 isoform X1 [K05749]
* NCKAP1L (111541900): NCK-associated protein 1 [K05750]
* NCKAP1 (111542798): NCK-associated protein 1 [K05750]
* BRK1 (111546934): chromosome 3 open reading frame 10 [K05752]
* WASF1 (111538566): WAS protein family, member 1 [K05753]
* ARPC5 (111536945): actin related protein 2/3 complex, subunit 5 [K05754]
* ARPC5L (111545938): actin related protein 2/3 complex, subunit 5 [K05754]
* ARPC4 (111546953): actin related protein 2/3 complex, subunit 4 [K05755]
* ARPC3 (111536156): actin related protein 2/3 complex, subunit 3 [K05756]
* 111546914: actin related protein 2/3 complex, subunit 3 [K05756]
* ARPC1B (111526361): actin related protein 2/3 complex, subunit 1A/1B [K05757]
* ARPC1A (111526362): actin related protein 2/3 complex, subunit 1A/1B [K05757]
* ARPC2 (111548403): actin related protein 2/3 complex, subunit 2 [K05758]
* WASF3 (111525011): WAS protein family, member 3 [K06083]
* CLDN7 (111521289): claudin-7 [K06087]
* CLDN18 (111523353): claudin-18 isoform X2 [K06087]
* CLDN8 (111524171): claudin-8 [K06087]
* CLDN17 (111524515): claudin-17 [K06087]
* CLDN14 (111525744): claudin-14 [K06087]
* CLDN5 (111526721): claudin-5 [K06087]
* CLDN15 (111527913): claudin-15 [K06087]
* CLDN34 (111531471): claudin-34 [K06087]
* CLDN2 (111536660): claudin-2 [K06087]
* CLDN20 (111538604): claudin-20 [K06087]
* CLDN25 (111540094): putative claudin-25 [K06087]
* CLDN11 (111543487): claudin-11 isoform X1 [K06087]
* CLDN1 (111544284): claudin-1 [K06087]
* CLDN16 (111544368): claudin-16 [K06087]
* 111546617: claudin-10 [K06087]
* CLDN4 (111547046): claudin-4 [K06087]
* CLDN3 (111547048): claudin-3 [K06087]
* CLDN24 (111548460): putative claudin-24 [K06087]
* CLDN22 (111548501): claudin-22 [K06087]
* CLDN19 (111548824): claudin-19 isoform X1 [K06087]
* CLDN23 (111551385): claudin-23 [K06087]
* CLDN6 (111551716): claudin-6 [K06087]
* CLDN9 (111551766): claudin-9 [K06087]
* CLDN12 (111552387): claudin-12 [K06087]
* 113219605: claudin-10-like [K06087]
* 113223078: putative claudin-24 [K06087]
* 113223168: putative claudin-24 [K06087]
* 113223169: putative claudin-24 [K06087]
* OCLN (111539901): occludin [K06088]
* CTTN (111522397): cortactin [K06106]
* HCLS1 (111544088): cortactin [K06106]
* ABCF2 (111551475): ATP-binding cassette, subfamily F, member 2 [K06185]
* FCGR2A (111525036): low affinity immunoglobulin gamma Fc region receptor II-a isoform X1 [K06472]
* ABL1 (111545838): tyrosine-protein kinase ABL1 isoform X1 [K06619; EC 2.7.10.2]
* IKBKB (111544093): inhibitor of nuclear factor kappa-B kinase subunit beta isoform X1 [K07209; EC 2.7.11.10]
* PTPN11 (111537181): tyrosine-protein phosphatase non-receptor type 11 isoform X1 [K07293; EC 3.1.3.48]
* NCK1 (111523347): cytoplasmic protein NCK1 isoform X1 [K07365]
* 111528325: tubulin alpha-3 chain-like [K07374]
* 111529485: tubulin alpha-1A chain [K07374]
* TUBA8 (111530477): tubulin alpha-8 chain isoform X1 [K07374]
* LRRC74B (111530655): LOW QUALITY PROTEIN: leucine-rich repeat-containing protein 74B [K07374]
* 111541532: tubulin alpha-3 chain [K07374]
* 111542034: tubulin alpha-1A chain [K07374]
* 111542035: tubulin alpha-1C chain [K07374]
* TUBA1B (111542037): tubulin alpha-1B chain [K07374]
* TUBA4A (111548887): tubulin alpha-4A chain [K07374]
* TUBAL3 (111554861): tubulin alpha chain-like 3 isoform X1 [K07374]
* 113219534: tubulin alpha-3 chain [K07374]
* 113219590: tubulin alpha-3 chain [K07374]
* 113223361: tubulin alpha-3 chain [K07374]
* TUBB4A (111522660): tubulin beta-4A chain [K07375]
* TUBB (111527851): tubulin beta chain [K07375]
* 111530753: tubulin beta-8 chain-like isoform X1 [K07375]
* 111532042: tubulin beta-4B chain [K07375]
* 111533296: tubulin beta-8 chain [K07375]
* 111536045: tubulin beta-4A chain-like [K07375]
* 111548566: tubulin beta-2B chain [K07375]
* TUBB6 (111553553): tubulin beta-6 chain isoform X1 [K07375]
* TUBB3 (111553873): tubulin beta-3 chain isoform X1 [K07375]
* TUBB1 (111555679): tubulin beta-1 chain [K07375]
* 113225258: tubulin beta-2A chain [K07375]
* ARHGEF12 (111540253): Rho guanine nucleotide exchange factor 12 [K07532]
* RAB1A (111550586): ras-related protein Rab-1A [K07874]
* 111534527: ADP-ribosylation factor 2-like isoform X1 [K07937]
* ARF1 (111537060): ADP-ribosylation factor 1 [K07937]
* ARF6 (111549441): ADP-ribosylation factor 6 [K07941]
* EZR (111538579): ezrin isoform X1 [K08007]
* LPAR5 (111555936): lysophosphatidic acid receptor 5 [K08390]
* 111524229: cytochrome c [K08738]
* 111525268: cytochrome c [K08738]
* 111526887: cytochrome c [K08738]
* 111528103: cytochrome c [K08738]
* 111534452: cytochrome c [K08738]
* 111539464: cytochrome c [K08738]
* 111540111: cytochrome c [K08738]
* 111541425: cytochrome c [K08738]
* 111543337: cytochrome c [K08738]
* 111543628: cytochrome c [K08738]
* 111545049: cytochrome c [K08738]
* 111551227: cytochrome c [K08738]
* 111551298: cytochrome c [K08738]
* 111551797: cytochrome c [K08738]
* CYCS (111551867): cytochrome c [K08738]
* 111555014: cytochrome c [K08738]
* CXCL8 (111531283): interleukin-8 [K10030]
* TLR4 (111550322): toll-like receptor 4 [K10160]
* TLR5 (111537097): toll-like receptor 5 [K10168]
* MYH14 (111520130): myosin-14 [K10352]
* MYH11 (111524545): myosin-11 isoform X1 [K10352]
* MYH10 (111527059): myosin-10 isoform X1 [K10352]
* MYH9 (111549057): myosin-9 [K10352]
* MYO1D (111520262): unconventional myosin-Id isoform X1 [K10356]
* MYO1F (111530302): unconventional myosin-If [K10356]
* MYO1C (111530639): unconventional myosin-Ic isoform X1 [K10356]
* MYO1H (111538820): unconventional myosin-Ih [K10356]
* MYO1A (111541824): unconventional myosin-Ia isoform X1 [K10356]
* MYO1B (111546408): unconventional myosin-Ib isoform X1 [K10356]
* MYO1G (111552240): unconventional myosin-Ig [K10356]
* MYO1E (111553704): unconventional myosin-Ie [K10356]
* MYO5B (111539666): unconventional myosin-Vb [K10357]
* MYO5A (111552731): unconventional myosin-Va isoform X1 [K10357]
* MYO5C (111552765): unconventional myosin-Vc [K10357]
* MYO6 (111547465): unconventional myosin-VI isoform X1 [K10358]
* NUCLEOLIN (111527549): nucleolin [K11294]
* ARHGEF1 (111554072): rho guanine nucleotide exchange factor 1 isoform X1 [K12330]
* ARHGEF11 (111543819): Rho guanine nucleotide exchange factor 11 [K12331]
* MYO10 (111546785): myosin X [K12559]
* ARHGEF2 (113219538): Rho guanine nucleotide exchange factor 2 [K12791]
* TAB3 (111536582): TGF-beta-activated kinase 1 and MAP3K7-binding protein 3 isoform X1 [K12793]
* PYCARD (111525695): apoptosis-associated speck-like protein containing a CARD isoform X1 [K12799]
* NLRP3 (111545191): NACHT, LRR and PYD domains-containing protein 3 [K12800]
* NAIP (111539903): baculoviral IAP repeat-containing protein 1 [K12807]
* NHERF1 (111542447): sodium/hydrogen exchange regulatory cofactor NHE-RF1 [K13365]
* SEC24A (111529018): protein transport protein Sec24A [K14007]
* SEC24C (111537845): protein transport protein Sec24C isoform X1 [K14007]
* SEC24B (111547884): protein transport protein Sec24B isoform X1 [K14007]
* SEC24D (111547916): protein transport protein Sec24D isoform X1 [K14007]
* BAK1 (111542928): bcl-2 homologous antagonist/killer [K14021]
* ACTR2 (111550595): actin-related protein 2 [K17260]
* ROCK2 (111532006): rho-associated protein kinase 2 [K17388; EC 2.7.11.39]
* CYTH2 (111520000): cytohesin [K18441]
* CYTH3 (111530505): cytohesin [K18441]
* CYTH1 (111542345): cytohesin [K18441]
* CYTH4 (111549041): cytohesin [K18441]
* ACTR3 (111528995): actin-related protein 3 [K18584]
* ACTR3B (111551477): actin-related protein 3B [K18584]
* WIPF1 (111522152): WAS/WASL-interacting protein [K19475]
* WIPF3 (111523607): WAS/WASL-interacting protein [K19475]
* WIPF2 (111537453): WAS/WASL-interacting protein [K19475]
* NCK2 (111542152): cytoplasmic protein NCK2 isoform X1 [K19862]
* BAIAP2L1 (111526359): BAI1-associated protein 2-like protein 1 [K20127]
* TMED10 (111521112): p24 family protein delta-1 [K20352]
* TMBIM6 (111542024): Bax inhibitor 1 [K21889]
* NLRP4 (111521204): NACHT, LRR and PYD domains-containing protein 4 [K22265]
* WASL (111550173): neural Wiskott-Aldrich syndrome protein [K23612]
* ABI1 (111528164): abl interactor 1 [K23649]

Name of this pathway: Pathogenic Escherichia coli infection - Piliocolobus tephrosceles (Ugandan red Colobus)
KEGG pathway pteh05130
Class: Human Diseases > Infectious disease: bacterial
